Organism: Mus musculus (translated from human by orthology)

Regulation collected from pathway and interaction resources:
Kit (Mast/stem cell growth factor receptor Kit) activates [this gene product] [BioGRID, HINT, HPRD, NetPath, PhosphoPoint, Wang; PMID 18588518, 11805142, 14612394]
Egfr (Epidermal growth factor receptor) acts on [this gene product] [DOMINO, HINT, PhosphoPoint, SPIKE; PMID 16273093, 22973453]
Erbb2 (Receptor tyrosine-protein kinase erbB-2) acts on [this gene product] [DOMINO, HINT, PhosphoPoint, SPIKE; PMID 16273093, 22973453]
Erbb3 (Receptor tyrosine-protein kinase erbB-3) acts on [this gene product] [DOMINO, HINT, PhosphoPoint, SPIKE; PMID 16273093, 22973453]
Lck (Proto-oncogene tyrosine-protein kinase LCK) activates [this gene product] [HPRD, PhosphoNetworks, PhosphoPoint, PhosphoSite, SIGNOR, SPIKE, Wang, iPTMnet, phosphoELM; PMID 10799879, 9169414]
Zap70 (Tyrosine-protein kinase ZAP-70) activates [this gene product] [HPRD, PhosphoPoint, PhosphoSite, SIGNOR, SPIKE, Wang, iPTMnet, phosphoELM; PMID 9169414]
Signalling regulators without a cited paper, each activates [this gene product]: Kitlg [Wang]; Ntrk1, Ntrk2, Ntrk3 [KEGG]
Ar (Androgen receptor) regulates transcription of [this gene product] [HTRIdb; PMID 20610535]
Foxp3 (Forkhead box protein P3) regulates transcription of [this gene product] [HTRIdb; PMID 20554955]
Phosphorylation at Tyr245 by Lck [SIGNOR; PMID 9169414]; Zap70 [SIGNOR; PMID 9169414]
Phosphorylation at Tyr536 by Zap70 [PhosphoSite]
Binding partners, no direction known: Flna [HPRD, Lit-BM-17; PMID 11163396]; Grb2 [HPRD, KEGG; PMID 8649391, 8995445]; [this gene product] [HPRD, NetPath; PMID 8995445, 14612394]

Target: Sh2b3
Identifier: O09039
Protein name: SH2B adapter protein 3